Organism: Virgibacillus profundi. Proteins placed by automatic annotation (unreviewed entries).

Member: 3-hydroxyacyl-CoA dehydrogenase (EC 1.1.1.35). Genes: CIL05_15315 (A0A2A2IC05)
  a (3S)-3-hydroxyacyl-CoA + NAD(+) = a 3-oxoacyl-CoA + NADH + H(+) [RHEA:22432]

Pathway: fatty acid beta-oxidation (lipid metabolism) in Virgibacillus profundi.
